D-alanine biosynthesis in Oryzisolibacter propanilivorax

Class: Amino-acid biosynthesis. Proteins placed by automatic annotation (unreviewed entries).

Sub-pathway: D-alanine from L-alanine
Step 1 of 1: alanine racemase (EC 5.1.1.1). Genes: SAMN05428957_102164 (A0A1G9Q9Q5)
  L-alanine = D-alanine [RHEA:20249]
